Organism: Lutibacter oceani. Proteins placed by automatic annotation (unreviewed entries).

Sub-pathway: sulfite from sulfate
Step 2 of 3: adenylyl-sulfate kinase (EC 2.7.1.25). Genes: cysC (BX611_0385, A0A3D9S2K9)
  adenosine 5'-phosphosulfate + ATP = 3'-phosphoadenylyl sulfate + ADP + H(+) [RHEA:24152]

Pathway: hydrogen sulfide biosynthesis (sulfur metabolism) in Lutibacter oceani.
